Organism: Vanilla planifolia
Source: MapMan bin assignment (PLAZA 5.0)

Genes assigned to this bin (2):
- HPP92_001708
- HPP92_028336

MapMan bin: Protein modification > targeting peptide maturation > endomembrane system > gamma secretase complex > catalytic component PS
Identifier: 18.11.1.5.1
Parent bin: Protein modification > targeting peptide maturation > endomembrane system > gamma secretase complex
